Lipopolysaccharide biosynthesis - Porifericola rhodea
KEGG pathway prho00540
Organism: Porifericola rhodea (Prokaryotes > Bacteria > Bacteroidota > Porifericola)
Projected from a reference pathway through KEGG orthologs, so not all of it need apply to this organism.
Class: Metabolism > Glycan biosynthesis and metabolism

[KDO2-lipid A biosynthesis, Raetz pathway, LpxL-LpxM type (module M00060, partly present)]
1. UDP-N-acetyl-alpha-D-glucosamine => UDP-3-O-(3-hydroxytetradecanoyl)-N-acetylglucosamine. (3R)-3-Hydroxytetradecanoyl-[acyl-carrier protein] + UDP-N-acetyl-alpha-D-glucosamine <=> Acyl-carrier protein + UDP-3-O-(3-hydroxytetradecanoyl)-N-acetylglucosamine (R04567, EC 2.3.1.129). Catalysed by UDP-N-acetylglucosamine acyltransferase: lpxA (PZB74_05410).
2. UDP-3-O-(3-hydroxytetradecanoyl)-N-acetylglucosamine => UDP-3-O-(3-hydroxytetradecanoyl)-D-glucosamine. UDP-3-O-(3-hydroxytetradecanoyl)-N-acetylglucosamine + H2O <=> UDP-3-O-(3-hydroxytetradecanoyl)-D-glucosamine + Acetate (R04587, EC 3.5.1.108). Catalysed by UDP-3-O-[3-hydroxymyristoyl] N-acetylglucosamine deacetylase / 3-hydroxyacyl-[acyl-carrier-protein] dehydratase: PZB74_05415.
3. UDP-3-O-(3-hydroxytetradecanoyl)-D-glucosamine => UDP-2,3-bis(3-hydroxytetradecanoyl)glucosamine. UDP-3-O-(3-hydroxytetradecanoyl)-D-glucosamine + (3R)-3-Hydroxytetradecanoyl-[acyl-carrier protein] <=> UDP-2,3-bis(3-hydroxytetradecanoyl)glucosamine + Acyl-carrier protein (R04550, EC 2.3.1.191). Catalysed by UDP-3-O-[3-hydroxymyristoyl] glucosamine N-acyltransferase: lpxD (PZB74_05420).
4. UDP-2,3-bis(3-hydroxytetradecanoyl)glucosamine => Lipid X. UDP-2,3-bis(3-hydroxytetradecanoyl)glucosamine + H2O <=> UMP + Lipid X (R04549, EC 3.6.1.54). Catalysed by UDP-2,3-diacylglucosamine hydrolase: PZB74_01605.
5. UDP-2,3-bis(3-hydroxytetradecanoyl)glucosamine + Lipid X => Lipid A disaccharide. UDP-2,3-bis(3-hydroxytetradecanoyl)glucosamine + Lipid X <=> UDP + Lipid A disaccharide (R04606, EC 2.4.1.182). Catalysed by lipid-A-disaccharide synthase: lpxB (PZB74_17300).
6. Lipid A disaccharide => 2,3,2'3'-Tetrakis(3-hydroxytetradecanoyl)-D-glucosaminyl-1,6-beta-D-glucosamine 1,4'-bisphosphate. ATP + Lipid A disaccharide <=> ADP + 2,3,2'3'-Tetrakis(3-hydroxytetradecanoyl)-D-glucosaminyl-1,6-beta-D-glucosamine 1,4'-bisphosphate (R04657, EC 2.7.1.130). Catalysed by tetraacyldisaccharide 4'-kinase: lpxK (PZB74_10150).
7. 2,3,2'3'-Tetrakis(3-hydroxytetradecanoyl)-D-glucosaminyl-1,6-beta-D-glucosamine 1,4'-bisphosphate => 3-Deoxy-D-manno-octulosonyl-lipid IV(A). 2,3,2'3'-Tetrakis(3-hydroxytetradecanoyl)-D-glucosaminyl-1,6-beta-D-glucosamine 1,4'-bisphosphate + CMP-3-deoxy-D-manno-octulosonate <=> 3-Deoxy-D-manno-octulosonyl-lipid IV(A) + CMP (R04658, EC 2.4.99.12). Catalysed by 3-deoxy-D-manno-octulosonic-acid transferase: PZB74_06990.
8. 3-Deoxy-D-manno-octulosonyl-lipid IV(A) => KDO2-lipid IVA. 3-Deoxy-D-manno-octulosonyl-lipid IV(A) + CMP-3-deoxy-D-manno-octulosonate <=> KDO2-lipid IVA + CMP (R05074, EC 2.4.99.13). Catalysed by 3-deoxy-D-manno-octulosonic-acid transferase: PZB74_06990.
9. KDO2-lipid IVA => Lauroyl-KDO2-lipid IV(A). Dodecanoyl-[acyl-carrier protein] + KDO2-lipid IVA <=> Lauroyl-KDO2-lipid IV(A) + Acyl-carrier protein (R05146, EC 2.3.1.241). Catalysed by Kdo2-lipid IVA lauroyltransferase/acyltransferase: PZB74_00450.
10. Lauroyl-KDO2-lipid IV(A) => KDO2-lipid A. Reaction R05075. No gene is listed for this step.

[Further reactions]
* 3-Deoxy-D-manno-octulosonate 8-phosphate => 3-Deoxy-D-manno-octulosonate. 3-Deoxy-D-manno-octulosonate 8-phosphate + H2O <=> 3-Deoxy-D-manno-octulosonate + Orthophosphate (R03350, EC 3.1.3.45). Catalysed by 3-deoxy-D-manno-octulosonate 8-phosphate phosphatase (KDO 8-P phosphatase): PZB74_00435.
* 3-Deoxy-D-manno-octulosonate => CMP-3-deoxy-D-manno-octulosonate. CTP + 3-Deoxy-D-manno-octulosonate <=> Diphosphate + CMP-3-deoxy-D-manno-octulosonate (R03351, EC 2.7.7.38). Catalysed by 3-deoxy-manno-octulosonate cytidylyltransferase (CMP-KDO synthetase): kdsB (PZB74_11850).
* Sedoheptulose 7-phosphate <=> D-glycero-beta-D-manno-Heptose 7-phosphate (R05645, EC 5.3.1.28). Catalysed by D-sedoheptulose 7-phosphate isomerase: lpcA (PZB74_13475).
* D-glycero-beta-D-manno-Heptose 7-phosphate => D-glycero-beta-D-manno-Heptose 1,7-bisphosphate. ATP + D-glycero-beta-D-manno-Heptose 7-phosphate <=> ADP + D-glycero-beta-D-manno-Heptose 1,7-bisphosphate (R05646, EC 2.7.1.167). Catalysed by D-glycero-beta-D-manno-heptose-7-phosphate kinase: PZB74_07990.
* D-glycero-beta-D-manno-Heptose 1,7-bisphosphate => D-glycero-beta-D-manno-Heptose 1-phosphate. D-glycero-beta-D-manno-Heptose 1,7-bisphosphate + H2O <=> D-glycero-beta-D-manno-Heptose 1-phosphate + Orthophosphate (R05647, EC 3.1.3.82). Catalysed by D-glycero-D-manno-heptose 1,7-bisphosphate phosphatase: PZB74_06535.
* ADP-D-glycero-beta-D-manno-heptose <=> ADP-L-glycero-beta-D-manno-heptose (R05176, EC 5.1.3.20). Catalysed by ADP-L-glycero-D-manno-heptose 6-epimerase: rfaD (PZB74_17290).
* Sedoheptulose 7-phosphate <=> D-glycero-alpha-D-manno-Heptose 7-phosphate (R09769, EC 5.3.1.28). Catalysed by D-sedoheptulose 7-phosphate isomerase: lpcA.
* D-glycero-alpha-D-manno-Heptose 1,7-bisphosphate => D-glycero-alpha-D-manno-Heptose 1-phosphate. D-glycero-alpha-D-manno-Heptose 1,7-bisphosphate + H2O <=> D-glycero-alpha-D-manno-Heptose 1-phosphate + Orthophosphate (R09771, EC 3.1.3.83). Catalysed by D-glycero-D-manno-heptose 1,7-bisphosphate phosphatase: PZB74_06535.
* Octadecanoyl-[acyl-carrier protein] + H. pylori KDO2-lipid IVA <=> Stearoyl-KDO2-lipid IVA + Acyl-carrier protein (R12193, EC 2.3.1.-). Catalysed by Kdo2-lipid IVA lauroyltransferase/acyltransferase: PZB74_00450.
* 3-Deoxy-D-manno-octulosonyl-lipid IV(A) + CMP-3-deoxy-D-manno-octulosonate <=> Di[3-deoxy-D-manno-octulosonyl]-lipid IV(A) + CMP (R06285, EC 2.4.99.13). Catalysed by 3-deoxy-D-manno-octulosonic-acid transferase: PZB74_06990.
